# Amino acid metabolism > biosynthesis > aspartate family > aspartate-derived amino acids > methionine > salvage pathway > trifunctional methylthioribulose-1-phosphate dehydratase/enolase/phosphatase (DEP)

Organism: Aegilops tauschii
Source: MapMan bin assignment (PLAZA 5.0)

Genes assigned to this bin (2):
- AET3Gv20181900
- AET5Gv20257900

Identifier: 4.1.2.2.6.4.4
Parent bin: Amino acid metabolism > biosynthesis > aspartate family > aspartate-derived amino acids > methionine > salvage pathway
